Pathway: Glycerolipid metabolism - Leadbetterella byssophila
KEGG pathway lby00561
Organism: Leadbetterella byssophila (Prokaryotes > Bacteria > Bacteroidota > Leadbetterella)
Projected from a reference pathway through KEGG orthologs, so not all of it need apply to this organism.
Class: Metabolism > Lipid metabolism

[Reactions]
* 1-Acyl-sn-glycerol 3-phosphate => Phosphatidate. Phosphatidate + CoA <=> 1-Acyl-sn-glycerol 3-phosphate + Acyl-CoA (R02241, EC 2.3.1.51). Catalysed by 1-acyl-sn-glycerol-3-phosphate acyltransferase: Lbys_2810, Lbys_3165.
* Glycerol => sn-Glycerol 3-phosphate. ATP + Glycerol <=> ADP + sn-Glycerol 3-phosphate (R00847, EC 2.7.1.30). Catalysed by glycerol kinase: Lbys_2291.
* Acyl phosphate + sn-Glycerol 3-phosphate => 1-Acyl-sn-glycerol 3-phosphate. Acyl phosphate + sn-Glycerol 3-phosphate <=> 1-Acyl-sn-glycerol 3-phosphate + Orthophosphate (R12241, EC 2.3.1.275). Catalysed by acyl phosphate:glycerol-3-phosphate acyltransferase: Lbys_2026.
* 1,2-Diacyl-sn-glycerol => Phosphatidate. ATP + 1,2-Diacyl-sn-glycerol <=> ADP + Phosphatidate (R02240, EC 2.7.1.107). Catalysed by diacylglycerol kinase (ATP): Lbys_3049.
* D-Glyceraldehyde <=> D-Glycerate. D-Glyceraldehyde + NAD+ + H2O <=> D-Glycerate + NADH + H+ (R01752, EC 1.2.1.3). Catalysed by aldehyde dehydrogenase (NAD+): Lbys_0218, Lbys_2891.
* D-Glycerate => 2-Phospho-D-glycerate. D-Glycerate + ATP <=> 2-Phospho-D-glycerate + ADP (R08572, EC 2.7.1.165). Catalysed by glycerate 2-kinase: Lbys_3086.
* Acyl-[acyl-carrier protein] => Acyl phosphate. Acyl-[acyl-carrier protein] + Orthophosphate <=> Acyl phosphate + Acyl-carrier protein (R12240, EC 2.3.1.274). Catalysed by phosphate acyltransferase: Lbys_1685.
